Vesicle trafficking > post-Golgi trafficking > target membrane fusion > membrane fusion complexes > Qc-type SNARE components > Bs14-group component
Actinidia chinensis, MapMan bin assignment (PLAZA 5.0)

Identifier: 22.3.5.1.4.4
Parent bin: Vesicle trafficking > post-Golgi trafficking > target membrane fusion > membrane fusion complexes > Qc-type SNARE components

Genes assigned to this bin (3):
- Actinidia02485
- Actinidia31881
- Actinidia40069
